Organism: Triticum aestivum
Source: MapMan bin assignment (PLAZA 5.0)

Genes assigned to this bin (4):
LOC123103039, LOC123111165, LOC123120314, LOC123111212

MapMan bin: Chromatin organisation > post-translational histone modification > histone lysine methylation > COMPASS histone trimethylation complex > component ASH2
Identifier: 12.3.3.1.1
Parent bin: Chromatin organisation > post-translational histone modification > histone lysine methylation > COMPASS histone trimethylation complex
